Arginine and proline metabolism in Ruthenibacterium lactatiformans 668
Subsystem of AGORA2 Ruthenibacterium lactatiformans 668, a genome-scale metabolic model of Ruthenibacterium lactatiformans 668, version 2.01. It holds 8 reactions and 10 genes.

- 5-Deoxyadenosine + H2O => 5-deoxyribose + Adenine in the cytosol. 5-deoxyadenosine nuclosidase, no gene assigned.
- trans-Aconitate + S-Adenosyl-L-methionine => E-3-carboxy-2-pentenedioate 6-methyl ester + S-Adenosyl-L-homocysteine in the cytosol. Trans-aconitate methyltransferase (EC 2.1.1.144), encoded by ASJ35_RS04375.
- 2-Oxoglutarate + erythro-4-hydroxy-L-glutamate(1-) => 4-hydroxy-2-oxoglutarate(2-) + L-glutamate in the cytosol. L-Erythro-4-Hydroxyglutamate:2-Oxoglutarate Aminotransferase (EC 2.6.1.1), encoded by ASJ35_RS12200 or ASJ35_RS13230 or ASJ35_RS00245 or ASJ35_RS04100.
- 4-hydroxy-2-oxoglutarate(2-) <=> glyoxylate + Pyruvate in the cytosol. 2-dehydro-3-deoxy-phosphogluconate aldolase (EC 4.1.2.14), encoded by (ASJ35_RS16795 or ASJ35_RS09405) and (ASJ35_RS09405 or ASJ35_RS16795).
- L-Glutamate 5-phosphate + H+ + NADPH <=> L-Glutamate 5-semialdehyde + NADP+ + phosphate in the cytosol. Glutamate-5-semialdehyde dehydrogenase, reversible (EC 1.2.1.41), encoded by ASJ35_RS03360.
- 5-Methylthioadenosine + H2O => 5-Methylthio-D-ribose + Adenine in the cytosol. methylthioadenosine nucleosidase (EC 3.2.2.16), encoded by ASJ35_RS13530 and ASJ35_RS13530.
- NADP+ + L-proline <=> 1-Pyrroline-5-carboxylate + 2 H+ + NADPH in the cytosol. L-ProlineNADP+ 5-oxidoreductase (EC 1.5.1.2), encoded by ASJ35_RS04680.
- NAD+ + L-proline => 1-Pyrroline-5-carboxylate + 2 H+ + NADH in the cytosol. L-ProlineNAD+ 5-Oxidoreductase (EC 1.5.1.2, 1.5.99.8), encoded by ASJ35_RS04680.

Genes: ASJ35_RS04375, ASJ35_RS16795, ASJ35_RS09405, ASJ35_RS12200, ASJ35_RS13230, ASJ35_RS00245, ASJ35_RS04100, ASJ35_RS03360, ASJ35_RS13530, ASJ35_RS04680